Organism: Chenopodium quinoa
Source: MapMan bin assignment (PLAZA 5.0)

Genes assigned to this bin (5):
- AUR62006124
- AUR62036041
- LOC110683305 (60S ribosomal export protein NMD3 pseudogene)
- LOC110684138 (60S ribosomal export protein NMD3 pseudogene)
- LOC110714335 (60S ribosomal export protein NMD3 pseudogene)

MapMan bin: Protein biosynthesis > ribosome biogenesis > large ribosomal subunit (LSU) > LSU processome > pre-60S ribosomal subunit nuclear export > export factor (NMD3)
Identifier: 17.1.2.2.2.5
Parent bin: Protein biosynthesis > ribosome biogenesis > large ribosomal subunit (LSU) > LSU processome > pre-60S ribosomal subunit nuclear export
